Organism: Candidatus Francisella endociliophora. Proteins placed by automatic annotation (unreviewed entries).

Sub-pathway: 3-deoxy-D-manno-octulosonate from D-ribulose 5-phosphate
Step 2 of 3: 3-deoxy-8-phosphooctulonate synthase (EC 2.5.1.55). Genes: kdsA (LO80_03505, A0A097ENI0)
  D-arabinose 5-phosphate + phosphoenolpyruvate + H2O = 3-deoxy-alpha-D-manno-2-octulosonate-8-phosphate + phosphate [RHEA:14053]

Pathway: 3-deoxy-D-manno-octulosonate biosynthesis (carbohydrate biosynthesis) in Candidatus Francisella endociliophora.
